One subsystem of Path2Models BMID000000141588, a genome-scale metabolic model of Meyerozyma guilliermondii (strain ATCC 6260 / CBS 566 / DSM 6381 / JCM 1539 / NBRC 10279 / NRRL Y-324): 15 reactions and 14 genes.
The model assigns no subsystems; reactions are grouped by the KEGG pathway of their KEGG reaction, so a group may be only a fragment of its pathway. Arrows are two-way because the pipeline did not curate directions.

- ATP + L-aspartate(1-) ⇌ 4-phosphonato-L-aspartic acid(2-) + ADP in the intracellular. ATP:L-aspartate 4-phosphotransferase (EC 2.7.2.4), encoded by HOM3 [PGUG_05378].
- H(+) + 4-phosphonato-L-aspartic acid(2-) + NADPH ⇌ L-aspartate 4-semialdehyde + NADP(+) + phosphate in the intracellular. L-Aspartate-4-semialdehyde:NADP+ oxidoreductase (phosphorylating) (EC 1.2.1.11), encoded by HOM2 [PGUG_00730].
- H(+) + NADH(2-) + L-aspartate 4-semialdehyde ⇌ L-homoserine zwitterion + NAD(+) in the intracellular. L-Homoserine:NAD+ oxidoreductase (EC 1.1.1.3), encoded by HOM6 [PGUG_03982].
- H(+) + L-aspartate 4-semialdehyde + NADPH ⇌ L-homoserine zwitterion + NADP(+) in the intracellular. L-homoserine:NADP+ oxidoreductase (EC 1.1.1.3), encoded by HOM6 [PGUG_03982].
- H2O + L-saccharopine + NADP(+) ⇌ H(+) + allysine zwitterion + NADPH + L-glutamate in the intracellular. N6-(L-1,3-Dicarboxypropyl)-L-lysine:NADP+ oxidoreductase (EC 1.5.1.10, 1.5.1.9), encoded by LYS9 [PGUG_04239].
- H(+) + alpha-Aminoadipoyl-S-acyl enzyme + NADPH ⇌ allysine zwitterion + NADP(+) + Holo-Lys2 in the intracellular. L-2-Aminoadipate-6-semialdehyde:NAD(P)+ 6-oxidoreductase (EC 1.2.1.31), encoded by LYS2 [PGUG_04759].
- L-Aminoadipate_adenylate + Holo-Lys2 ⇌ H(+) + AMP + alpha-Aminoadipoyl-S-acyl enzyme in the intracellular. L-2-Aminoadipate-6-semialdehyde:NAD(P)+ 6-oxidoreductase (EC 1.2.1.31), encoded by LYS2 [PGUG_04759].
- 2-oxoglutarate + L-2-aminoadipate ⇌ 2-oxoadipate(2-) + L-glutamate in the intracellular. L-2-aminoadipate:2-oxoglutarate aminotransferase (EC 2.6.1.39), encoded by ARO8 [PGUG_02078] or PGUG_04621.
- NAD(+) + (1R,2S)-homoisocitrate ⇌ NADH(2-) + CO(2) + 2-oxoadipate(2-) in the intracellular. (1R,2S)-1-hydroxybutane-1,2,4-tricarboxylate:NAD+ oxidoreductase (decarboxylating) (EC 1.1.1.286, 1.1.1.87), encoded by PGUG_03876.
- H2O + L-saccharopine + NAD(+) ⇌ H(+) + NADH(2-) + 2-oxoglutarate + L-lysinium(1+) in the intracellular. N6-(L-1,3-Dicarboxypropyl)-L-lysine:NAD+ oxidoreductase (L-lysine-forming) (EC 1.5.1.7), encoded by LYS1 [PGUG_05365].
- H2O + 2-oxoglutarate + acetyl-CoA(4-) ⇌ H(+) + (2R)-homocitrate + CoA in the intracellular. acetyl-CoA:2-oxoglutarate C-acetyltransferase (thioester-hydrolysing, carboxymethyl forming) (EC 2.3.3.14, 4.1.3.21), encoded by LYS22 [PGUG_01480].
- H2O + but-1-ene-1,2,4-tricarboxylate ⇌ (2R)-homocitrate in the intracellular. 2-Hydroxybutane-1,2,4-tricarboxylate hydro-lyase (EC 4.2.1.114, 4.2.1.36, 4.2.1.79), encoded by ACO1 [PGUG_00102] or ACO2 [PGUG_01622].
- pyruvate + L-aspartate 4-semialdehyde ⇌ H(+) + H2O + (4S)-4-hydroxy-2,3,4,5-tetrahydro-(2S)-dipicolinate in the intracellular. L-aspartate-4-semialdehyde hydro-lyase [adding pyruvate and cyclizing; (2S,4S)-4-hydroxy-2,3,4,5-tetrahydrodipicolinate-forming] (EC 4.3.3.-, 4.3.3.7), encoded by PGUG_05140.
- H(+) + L-2-aminoadipate + ATP ⇌ diphosphate(3-) + L-Aminoadipate_adenylate in the intracellular. L-2-aminoadipate-6-semialdehyde:NAD(P)+ 6-oxidoreductase (EC 1.2.1.31), encoded by LYS2 [PGUG_04759].
- H2O + but-1-ene-1,2,4-tricarboxylate ⇌ (1R,2S)-homoisocitrate in the intracellular. Homoisocitrate hydro-lyase (EC 4.2.1.114, 4.2.1.36), encoded by LYS4 [PGUG_01420].

Subsystem: Lysine biosynthesis